Pathway: Cysteine and methionine metabolism - Nanorana parkeri (Xizang Plateau frog)
KEGG pathway npr00270
Organism: Nanorana parkeri (Xizang Plateau frog) (Eukaryotes > Animals > Amphibians > Anura)
The steps and any description are KEGG's general ones. This genome's genes are matched to them by orthology.
Class: Metabolism > Amino acid metabolism

Methionine salvage pathway (module M00034, complete in this genome):
(1) L-Methionine => S-Adenosyl-L-methionine. Orthophosphate + Diphosphate + S-Adenosyl-L-methionine <=> ATP + L-Methionine + H2O (R00177, EC 2.5.1.6). Catalysed by S-adenosylmethionine synthetase: MAT2B (108783973), MAT2A (108786502), MAT1A (108786606).
(2) S-Adenosyl-L-methionine => S-Adenosylmethioninamine. S-Adenosyl-L-methionine + H+ <=> S-Adenosylmethioninamine + CO2 (R00178, EC 4.1.1.50). Catalysed by S-adenosylmethionine decarboxylase: AMD1 (108790092).
(3) S-Adenosylmethioninamine => 5'-Methylthioadenosine. S-Adenosylmethioninamine + Putrescine <=> 5'-Methylthioadenosine + Spermidine (R01920, EC 2.5.1.16). Catalysed by spermidine synthase: SRM (108789095).
(4) 5'-Methylthioadenosine => 5-Methylthio-D-ribose. Reaction R01401. No gene is listed for this step.
(5) 5-Methylthio-D-ribose => S-Methyl-5-thio-D-ribose 1-phosphate. Reaction R04143. No gene is listed for this step.
  Alternative to steps 4-5: 5'-Methylthioadenosine => S-Methyl-5-thio-D-ribose 1-phosphate. 5'-Methylthioadenosine + Orthophosphate <=> Adenine + S-Methyl-5-thio-D-ribose 1-phosphate (R01402, EC 2.4.2.28). Catalysed by 5'-methylthioadenosine phosphorylase: MTAP (108801547); purine-nucleoside/S-methyl-5'-thioadenosine phosphorylase / adenosine deaminase: LACC1 (108787139).
(6) S-Methyl-5-thio-D-ribose 1-phosphate <=> S-Methyl-5-thio-D-ribulose 1-phosphate (R04420, EC 5.3.1.23). Catalysed by methylthioribose-1-phosphate isomerase: MRI1 (108794622).
(7) S-Methyl-5-thio-D-ribulose 1-phosphate => 2,3-Diketo-5-methylthiopentyl-1-phosphate. S-Methyl-5-thio-D-ribulose 1-phosphate <=> 2,3-Diketo-5-methylthiopentyl-1-phosphate + H2O (R07392, EC 4.2.1.109). Catalysed by methylthioribulose-1-phosphate dehydratase: APIP (108787822).
(8) 2,3-Diketo-5-methylthiopentyl-1-phosphate => 2-Hydroxy-3-keto-5-methylthiopentenyl-1-phosphate. Reaction R07393. No gene is listed for this step.
(9) 2-Hydroxy-3-keto-5-methylthiopentenyl-1-phosphate => 1,2-Dihydroxy-5-(methylthio)pent-1-en-3-one. Reaction R07394. No gene is listed for this step.
  Alternative to steps 8-9: 2,3-Diketo-5-methylthiopentyl-1-phosphate => 1,2-Dihydroxy-5-(methylthio)pent-1-en-3-one. 2,3-Diketo-5-methylthiopentyl-1-phosphate + H2O <=> 1,2-Dihydroxy-5-(methylthio)pent-1-en-3-one + Orthophosphate (R07395, EC 3.1.3.77). Catalysed by enolase-phosphatase E1: ENOPH1 (108789073).
(10) 1,2-Dihydroxy-5-(methylthio)pent-1-en-3-one => 4-Methylthio-2-oxobutanoic acid. 1,2-Dihydroxy-5-(methylthio)pent-1-en-3-one + Oxygen <=> 4-Methylthio-2-oxobutanoic acid + Formate (R07364, EC 1.13.11.54). Catalysed by 1,2-dihydroxy-3-keto-5-methylthiopentene dioxygenase: ADI1 (108790276).
(11) 4-Methylthio-2-oxobutanoic acid => L-Methionine. 4-Methylthio-2-oxobutanoic acid + L-Glutamate <=> L-Methionine + 2-Oxoglutarate (R07396, EC 2.6.1.5). Catalysed by tyrosine aminotransferase: TAT (108786562).

Methionine degradation (module M00035, partly present):
(1) L-Methionine => S-Adenosyl-L-methionine. Reaction R00177 (MAT2B, MAT2A, MAT1A), as in step 1 of module M00034.
(2) S-Adenosyl-L-methionine => S-Adenosyl-L-homocysteine. S-Adenosyl-L-methionine + DNA cytosine <=> S-Adenosyl-L-homocysteine + 5-Methylcytosine in DNA (R04858, EC 2.1.1.37). Catalysed by DNA (cytosine-5)-methyltransferase 1: DNMT1 (108802286).
(3) S-Adenosyl-L-homocysteine => L-Homocysteine. S-Adenosyl-L-homocysteine + H2O <=> Adenosine + L-Homocysteine (R00192, EC 3.13.2.1). Catalysed by adenosylhomocysteinase: AHCY (108786798), AHCYL1 (108787654), 108794644.
(4) L-Serine + L-Homocysteine => L-Cystathionine. Reaction R01290. No gene is listed for this step.

Further reactions:
  L-Cystathionine => L-Homocysteine. L-Cystathionine + H2O <=> L-Homocysteine + Ammonia + Pyruvate (R01286, EC 4.4.1.13). Catalysed by kynurenine---oxoglutarate transaminase / cysteine-S-conjugate beta-lyase / glutamine---phenylpyruvate transaminase: KYAT3 (108791027), KYAT1 (108794311).
  L-Homocysteine => L-Methionine. 5-Methyltetrahydrofolate + L-Homocysteine <=> Tetrahydrofolate + L-Methionine (R00946, EC 2.1.1.13). Catalysed by 5-methyltetrahydrofolate--homocysteine methyltransferase: MTR (108792501).
  L-Cystathionine <=> L-Cysteine. L-Cystathionine + H2O <=> L-Cysteine + Ammonia + 2-Oxobutanoate (R01001, EC 4.4.1.1). Catalysed by cystathionine gamma-lyase: CTH (108804937).
  4-Methylthio-2-oxobutanoic acid => L-Methionine. L-Methionine + H2O + Oxygen <=> 4-Methylthio-2-oxobutanoic acid + Ammonia + Hydrogen peroxide (R00648, EC 1.4.3.2). Catalysed by L-amino-acid oxidase: 108791768, 108791770, 108791771.
  S-Adenosyl-L-methionine => S-Adenosyl-L-homocysteine. S-Adenosyl-L-methionine + Glycine <=> S-Adenosyl-L-homocysteine + Sarcosine (R00367, EC 2.1.1.20). Catalysed by glycine N-methyltransferase: 108803755.
  S-Adenosylmethioninamine => 5'-Methylthioadenosine. S-Adenosylmethioninamine + Spermidine <=> 5'-Methylthioadenosine + Spermine (R02869, EC 2.5.1.22). Catalysed by spermine synthase: SMS (108791842).
  1,2-Dihydroxy-5-(methylthio)pent-1-en-3-one => 3-(Methylthio)propanoate. 1,2-Dihydroxy-5-(methylthio)pent-1-en-3-one + Oxygen <=> 3-(Methylthio)propanoate + Formate + CO (R07363, EC 1.13.11.53). Catalysed by 1,2-dihydroxy-3-keto-5-methylthiopentene dioxygenase: ADI1.
  L-Homocysteine => L-Methionine. Betaine + L-Homocysteine <=> N,N-Dimethylglycine + L-Methionine (R02821, EC 2.1.1.5). Catalysed by betaine-homocysteine S-methyltransferase: 108799975.
  L-Homocysteine => L-Methionine. S-Methyl-L-methionine + L-Homocysteine <=> 2 L-Methionine (R11063, EC 2.1.1.10). Catalysed by homocysteine S-methyltransferase: 108804735.
  2-Oxobutanoate <=> (S)-2-Aminobutanoate. (S)-2-Aminobutanoate + 2-Oxoglutarate <=> 2-Oxobutanoate + L-Glutamate (R10991, EC 2.6.1.42). Catalysed by branched-chain amino acid aminotransferase: 108794945, BCAT1 (108797552).
  (S)-2-Aminobutanoate => gamma-L-Glutamyl-L-2-aminobutyrate. ATP + L-Glutamate + (S)-2-Aminobutanoate <=> ADP + Orthophosphate + gamma-L-Glutamyl-L-2-aminobutyrate (R10993, EC 6.3.2.2). Catalysed by glutamate---cysteine ligase catalytic subunit: GCLC (108788961); glutamate---cysteine ligase regulatory subunit: GCLM (108789249).
  gamma-L-Glutamyl-L-2-aminobutyrate => Ophthalmate. ATP + gamma-L-Glutamyl-L-2-aminobutyrate + Glycine <=> ADP + Orthophosphate + Ophthalmate (R10994, EC 6.3.2.3). Catalysed by glutathione synthase: GSS (108797483).
  2-Oxobutanoate <=> (S)-2-Aminobutanoate. L-Alanine + 2-Oxobutanoate <=> Pyruvate + (S)-2-Aminobutanoate (R10992, EC 2.6.1.44). Catalysed by alanine-glyoxylate transaminase / (R)-3-amino-2-methylpropionate-pyruvate transaminase: AGXT2 (108792653).
  L-Cysteine <=> Pyruvate. L-Cysteine + H2O <=> Hydrogen sulfide + Pyruvate + Ammonia (R00782, EC 4.4.1.1, 4.4.1.13). Catalysed by kynurenine---oxoglutarate transaminase / cysteine-S-conjugate beta-lyase / glutamine---phenylpyruvate transaminase: KYAT3, KYAT1; cystathionine gamma-lyase: CTH.
  L-Cysteine => 3-Sulfino-L-alanine. L-Cysteine + Oxygen <=> 3-Sulfino-L-alanine (R00893, EC 1.13.11.20). Catalysed by cysteine dioxygenase: CDO1 (108789758).
  3-Sulfino-L-alanine => 3-Sulfinylpyruvate. 3-Sulfino-L-alanine + 2-Oxoglutarate <=> 3-Sulfinylpyruvate + L-Glutamate (R02619, EC 2.6.1.1). Catalysed by aspartate aminotransferase, cytoplasmic: GOT1 (108788250), 108802063.
  L-Cysteine <=> Mercaptopyruvate. L-Cysteine + 2-Oxoglutarate <=> Mercaptopyruvate + L-Glutamate (R00895, EC 2.6.1.3). Catalysed by cysteine transaminase: CISD1 (108788866).
  Mercaptopyruvate => 3-Mercaptolactate. 3-Mercaptolactate + NAD+ <=> Mercaptopyruvate + NADH + H+ (R03104, EC 1.1.1.27). Catalysed by L-lactate dehydrogenase: 108786089, 108788318.
  Mercaptopyruvate => Pyruvate. Mercaptopyruvate + Thioredoxin <=> Hydrogen sulfide + Pyruvate + Thioredoxin disulfide (R03105, EC 2.8.1.2). Catalysed by thiosulfate/3-mercaptopyruvate sulfurtransferase: MPST (108783679), TST (108783683), 108803856.
  L-Cysteine <=> Mercaptopyruvate. L-Cysteine + 2-Oxoglutarate <=> Mercaptopyruvate + Glutamate (R00896, EC 2.6.1.1). Catalysed by aspartate aminotransferase, cytoplasmic: GOT1, 108802063.
  L-Cysteate <=> 3-Sulfopyruvate. L-Cysteate + 2-Oxoglutarate <=> 3-Sulfopyruvate + L-Glutamate (R02433, EC 2.6.1.1). Catalysed by aspartate aminotransferase, cytoplasmic: GOT1, 108802063.
  L-Cystine => Thiocysteine. L-Cystine + H2O <=> Pyruvate + Ammonia + Thiocysteine (R02408, EC 4.4.1.1, 4.4.1.13). Catalysed by kynurenine---oxoglutarate transaminase / cysteine-S-conjugate beta-lyase / glutamine---phenylpyruvate transaminase: KYAT3, KYAT1; cystathionine gamma-lyase: CTH.
  L-Serine => Dehydroalanine. L-Serine <=> Dehydroalanine + H2O (R00590, EC 4.3.1.17). Catalysed by L-serine/L-threonine ammonia-lyase: SDSL (108790339), SDS (108790416).
  O-Phospho-L-serine <=> 3-Phosphonooxypyruvate. O-Phospho-L-serine + 2-Oxoglutarate <=> 3-Phosphonooxypyruvate + L-Glutamate (R04173, EC 2.6.1.52). Catalysed by phosphoserine aminotransferase: PSAT1 (108800719).
  3-Phosphonooxypyruvate <=> 3-Phospho-D-glycerate. 3-Phospho-D-glycerate + NAD+ <=> 3-Phosphonooxypyruvate + NADH + H+ (R01513, EC 1.1.1.95). Catalysed by D-3-phosphoglycerate dehydrogenase / 2-oxoglutarate reductase: PHGDH (108801696).
  (2R)-3-Sulfolactate <=> 3-Sulfopyruvate. (2R)-3-Sulfolactate + NAD+ <=> 3-Sulfopyruvate + NADH + H+ (R07136, EC 1.1.1.37). Catalysed by malate dehydrogenase: MDH1 (108786327); malate dehydrogenase: MDH2 (108791073).

Modules complete in this genome:
  Methionine salvage pathway (M00034)
